Gut microbiome atlas model msp_0591: Exchange and demand reactions
Organism: unclassified Lachnoclostridium (metagenomic species pangenome msp_0591)
141 reactions.

Boundary reactions, boundary, both ways: Cl-; Cu2+; Mg; Ca2+; H2O; H2; Fe2+; fe3; L-Alanine; L-Arginine; L-Asparagine; L-Aspartate; L-Cysteine; L-Glutamate; L-Glutamine; L-Histidine; L-Isoleucine; L-Leucine; L-Lysine; L-Methionine; L-Phenylalanine; L-Threonine; L-Tryptophan; L-Tyrosine; L-Valine; Glycine; L-Proline; Mn2+; Co2+; Folate; H+; Zn2+; L-Serine.

Boundary reactions, boundary, enters the system: Sulfate; Nitrite; Phosphate; D-Glucose; Adenosine; AMP; Deoxyadenosine; Deoxycytidine; D-Ribose; Heme; HYXN; Inosine; LACT; L-Arabinose; Maltose; Niacin; Pyridoxal; Riboflavin; Sucrose; Thyminose; Uracil; Uridine; D-Arabinose; PAN; D-Fructose; D-Mannose; beta D-Galactose; Starch; Melibiose.

Boundary reactions, boundary, leaves the system: NH3; Biomass; Butyrate; D-Lactate; Ethanol; Formate; L-Lactate; Propionate; CO2; Acetate; Succinate; (S,S)-2,3-Butanediol; BDOH; H2S; Acetaldehyde; Choline; Acetoacetate; Formaldehyde; Fumarate; indol; Isovaleric acid.

Boundary reactions, boundary, closed by default: O2; Amylotriose; BIOT; Cytidine; Cytosine; D-Alanine; Deoxyguanosine; Deoxyinosine; Deoxyuridine; D-Serine; Glycerol; GSH; Guanine; Homocysteine; L-Inositol; Ornithine; PPi; XAN; 5'-Deoxyadenosine; Calomide; Cbl; Citrate; Cys-Gly; Dulcose; Glycolaldehyde; Maltohexaose; Methanol; N-Acetyl-D-glucosamine; PM; Putrescine; Salicin; Sorbitol; Spermidine; Taurine; Thiamin; TRHL; Ursin; Oxidized glutathione; Adenine; Nicotinamide; D-Glutamate; Nitrate; Siroheme; Menaquinone 7; 2-Demethylmenaquinone 8; Menaquinone 8; Ubiquinone-8; ABEE; Neu5Ac; Nicotinamide ribonucleotide; 1,2-Diacyl-sn-glycerol dioctadecanoyl; L-Fucose; Arabinan; Amylose; Melitose; H2O2; NO; Sulfite.